Carbohydrate-active enzymes of one genome, by CAZy family (locus or protein name [GenBank protein]).
Glycoside Hydrolases (GH) in 53 proteins; GlycosylTransferases (GT) in 47 proteins; Carbohydrate Esterases (CE) in 3 proteins; Carbohydrate-Binding Modules (CBM) in 12 proteins

GH1 (2): I6I24_06785 [QQB57301.1]; I6I24_03105 (BglA) [QQB56609.1]
GH3 (2): I6I24_22070 (BglX) [QQB55753.1]; I6I24_16860 (NagZ) [QQB54803.1]
GH4 (2): I6I24_17400 [QQB54900.1]; I6I24_09405 (MelA) [QQB57764.1]
GH8 (1): I6I24_05965 (BcsZ) [QQB57149.1]
GH13 (4): I6I24_06215 [QQB57195.1]; I6I24_10175 (TreC) [QQB57910.1]; I6I24_18635 (TreY) [QQB55130.1]; I6I24_20730 (AmyA) [QQB55513.1]
GH18+CBM5 (1): I6I24_11005 [QQB58061.1]
GH19 (1): I6I24_21070 [QQB55575.1]
GH19+CBM73 (1): I6I24_12090 [QQB53946.1]
GH23 (6): I6I24_00495 (MltF) [QQB56130.1]; I6I24_19885 (EmtA) [QQB55360.1]; I6I24_02225 (IagB) [QQB56442.1]; I6I24_09005 [QQB57689.1]; I6I24_03420 (MltC) [QQB56670.1]; I6I24_10825 (SltY) [QQB58026.1]
GH23+CBM50+CBM50 (1): I6I24_12225 (MltD) [QQB53967.1]
GH24 (5): I6I24_15930 [QQB54634.1]; I6I24_24295 (fragment) [QQB58524.1]; I6I24_05905 (fragment) [QQB57138.1]; I6I24_00750 [QQB56178.1]; I6I24_01350 [QQB56282.1]
GH30 (1): I6I24_10050 (SrfJ) [QQB57885.1]
GH31 (3): I6I24_08005 [QQB57509.1]; I6I24_11125 [QQB58085.1]; I6I24_06640 (YicI) [QQB57277.1]
GH33 (1): I6I24_17070 [QQB54842.1]
GH37 (2): I6I24_19870 [QQB58318.1]; I6I24_05895 [QQB57136.1]
GH43 (1): I6I24_11665 [QQB53864.1]
GH73 (2): I6I24_06210 [QQB57194.1]; I6I24_16725 (FlgJ) [QQB54778.1]
GH77 (1): I6I24_05450 (MalQ) [QQB57053.1]
GH102 (1): I6I24_02790 (MltA) [QQB56551.1]
GH103 (1): I6I24_01995 (MltB) [QQB56397.1]
GH105 (1): I6I24_20470 [QQB55466.1]
GH108 (1): I6I24_10995 [QQB58059.1]
GH127 (1): I6I24_06290 [QQB57210.1]
GH186 (2): I6I24_16565 (MdoG) [QQB54747.1]; I6I24_18955 [QQB55189.1]
GHnc (4): I6I24_06920 [QQB57326.1]; I6I24_24685 [QQB58495.1]; I6I24_24070 [QQB58376.1]; I6I24_16810 (YceG) [QQB54794.1]
GT1 (1): I6I24_01705 (IroB) [QQB56346.1]
GT2 (12): I6I24_08935 [QQB57675.1]; I6I24_21790 (WcaE) [QQB55699.1]; I6I24_21810 (WcaA) [QQB55703.1]; I6I24_22735 (ArnC) [QQB55878.1]; I6I24_05975 (BcsA) [QQB57151.1]; I6I24_06430 [QQB57237.1]; I6I24_21660 (RfbN) [QQB55674.1]; I6I24_16570 (MdoH) [QQB54748.1]; I6I24_14570 [QQB54389.1]; I6I24_14550 [QQB54385.1]; I6I24_21670 (RfbV) [QQB55676.1]; I6I24_13725 [QQB54241.1]
GT4 (8): I6I24_21665 [QQB55675.1]; I6I24_14555 [QQB54386.1]; I6I24_21765 (WcaI) [QQB55694.1]; I6I24_06490 (WaaB) [QQB57249.1]; I6I24_06465 [QQB57244.1]; I6I24_06505 [QQB57251.1]; I6I24_21735 (WcaL) [QQB55688.1]; I6I24_21800 (WcaC) [QQB55701.1]
GT5 (1): I6I24_05555 (GlgA) [QQB57072.1]
GT8 (2): I6I24_06485 (WaaO) [QQB57248.1]; I6I24_06480 (RfaJ) [QQB57247.1]
GT9 (3): I6I24_06510 (RfaQ) [QQB57252.1]; I6I24_06450 (RfaF) [QQB57241.1]; I6I24_06455 (RfaC) [QQB57242.1]
GT19 (1): I6I24_12070 (LpxB) [QQB53942.1]
GT20 (1): I6I24_20555 (OtsA) [QQB55482.1]
GT26 (1): I6I24_07565 (RffM) [QQB57436.1]
GT28 (1): I6I24_11560 (MurG) [QQB58167.1]
GT30 (1): I6I24_06515 (WaaA) [QQB57253.1]
GT35 (2): I6I24_05550 (GlgP) [QQB57071.1]; I6I24_05455 (MalP) [QQB57054.1]
GT51 (4): I6I24_00315 (PbpC) [QQB56095.1]; I6I24_11875 (MrcB) [QQB53904.1]; I6I24_05350 (MrcA) [QQB57033.1]; I6I24_04510 (MtgA) [QQB56875.1]
GT56 (1): I6I24_07555 [QQB57434.1]
GT73 (1): I6I24_06470 (WaaZ) [QQB57245.1]
GT83 (1): I6I24_22750 (ArnT) [QQB55881.1]
GT119 (2): I6I24_11555 (FtsW) [QQB58166.1]; I6I24_14135 (MrdB) [QQB54315.1]
GT120 (1): I6I24_07560 (WzyE) [QQB57435.1]
GT121 (1): I6I24_06460 (RfaL) [QQB57243.1]
GTnc (2): I6I24_14575 [QQB54390.1]; I6I24_08695 [QQB57633.1]
CE8 (1): I6I24_14890 [QQB54442.1]
CE9 (1): I6I24_14355 (NagA) [QQB54350.1]
CE11 (1): I6I24_11590 (LpxC) [QQB53850.1]
CBM34+GH13 (1): I6I24_12950 (MalZ) [QQB54092.1]
CBM48+GH13 (4): I6I24_18640 (TreZ) [QQB55131.1]; I6I24_05565 (GlgX) [QQB57074.1]; I6I24_18630 (GlgX) [QQB55129.1]; I6I24_05570 (GlgB) [QQB57075.1]
CBM50 (4): I6I24_01810 (LysM) [QQB56367.1]; I6I24_03040 [QQB56596.1]; I6I24_02470 (NlpD) [QQB56488.1]; I6I24_20365 (MepM) [QQB55446.1]

This is Salmonella enterica FDAARGOS_1067.